Heme O biosynthesis in Phycicoccus elongatus Lp2

Class: Porphyrin-containing compound metabolism. Proteins placed by automatic annotation (unreviewed entries).

Sub-pathway: heme O from protoheme
Step 1 of 1: heme o synthase (EC 2.5.1.141). Genes: ctaB (BN10_1080009, N0DZ19)
  heme b + (2E,6E)-farnesyl diphosphate + H2O = Fe(II)-heme o + diphosphate [RHEA:28070]
